# Metabolism of xenobiotics by cytochrome P450 - Thrips palmi (melon thrips)
KEGG pathway tpal00980
Organism: Thrips palmi (melon thrips) (Eukaryotes > Animals > Insects > other Insecta)
Projected from a reference pathway through KEGG orthologs, so not all of it need apply to this organism.
Class: Metabolism > Xenobiotics biodegradation and metabolism

## Reactions
  (1R,2S)-Naphthalene 1,2-oxide => (1R)-Hydroxy-(2R)-glutathionyl-1,2-dihydronaphthalene. (1R,2S)-Naphthalene 1,2-oxide + Glutathione <=> (1R)-Hydroxy-(2R)-glutathionyl-1,2-dihydronaphthalene (R07002, EC 2.5.1.18). Catalysed by glutathione S-transferase: 117639329, 117639548, 117640340, Mgstl (117640653), 117641149, 117641291, 117644893, 117646822, 117646901, 117650872, 117651026, 117651027, 117651034, 117651331, 117651706, 117652434, 117652637, 117654144; prostaglandin-H2 D-isomerase / glutathione transferase: 117638988, 117645169, 117650615, 117654387.
  1,2-Dihydronaphthalene-1,2-diol => Naphthalene-1,2-diol. 1,2-Dihydronaphthalene-1,2-diol + NADP+ <=> Naphthalene-1,2-diol + NADPH + H+ (R07015, EC 1.3.1.20). Catalysed by dihydrodiol dehydrogenase / D-xylose 1-dehydrogenase (NADP): 117645221, 117653083.
  (1S,2R)-Naphthalene 1,2-oxide => (1R)-Glutathionyl-(2R)-hydroxy-1,2-dihydronaphthalene. (1S,2R)-Naphthalene 1,2-oxide + Glutathione <=> (1R)-Glutathionyl-(2R)-hydroxy-1,2-dihydronaphthalene (R07003, EC 2.5.1.18). Catalysed by glutathione S-transferase: 117639329, 117639548, 117640340, Mgstl, 117641149, 117641291, 117644893, 117646822, 117646901, 117650872, 117651026, 117651027, 117651034, 117651331, 117651706, 117652434, 117652637, 117654144; prostaglandin-H2 D-isomerase / glutathione transferase: 117638988, 117645169, 117650615, 117654387.
  (1S,2R)-Naphthalene 1,2-oxide => (1S)-Hydroxy-(2S)-glutathionyl-1,2-dihydronaphthalene. (1S,2R)-Naphthalene 1,2-oxide + Glutathione <=> (1S)-Hydroxy-(2S)-glutathionyl-1,2-dihydronaphthalene (R07004, EC 2.5.1.18). Catalysed by glutathione S-transferase: 117639329, 117639548, 117640340, Mgstl, 117641149, 117641291, 117644893, 117646822, 117646901, 117650872, 117651026, 117651027, 117651034, 117651331, 117651706, 117652434, 117652637, 117654144; prostaglandin-H2 D-isomerase / glutathione transferase: 117638988, 117645169, 117650615, 117654387.
  1-Nitronaphthalene-7,8-oxide => 1-Nitro-7-hydroxy-8-glutathionyl-7,8-dihydronaphthalene. 1-Nitronaphthalene-7,8-oxide + Glutathione <=> 1-Nitro-7-hydroxy-8-glutathionyl-7,8-dihydronaphthalene (R07023, EC 2.5.1.18). Catalysed by glutathione S-transferase: 117639329, 117639548, 117640340, Mgstl, 117641149, 117641291, 117644893, 117646822, 117646901, 117650872, 117651026, 117651027, 117651034, 117651331, 117651706, 117652434, 117652637, 117654144; prostaglandin-H2 D-isomerase / glutathione transferase: 117638988, 117645169, 117650615, 117654387.
  1-Nitronaphthalene-7,8-oxide => 1-Nitro-7-glutathionyl-8-hydroxy-7,8-dihydronaphthalene. 1-Nitronaphthalene-7,8-oxide + Glutathione <=> 1-Nitro-7-glutathionyl-8-hydroxy-7,8-dihydronaphthalene (R07024, EC 2.5.1.18). Catalysed by glutathione S-transferase: 117639329, 117639548, 117640340, Mgstl, 117641149, 117641291, 117644893, 117646822, 117646901, 117650872, 117651026, 117651027, 117651034, 117651331, 117651706, 117652434, 117652637, 117654144; prostaglandin-H2 D-isomerase / glutathione transferase: 117638988, 117645169, 117650615, 117654387.
  1-Nitronaphthalene-5,6-oxide => 1-Nitro-5-hydroxy-6-glutathionyl-5,6-dihydronaphthalene. 1-Nitronaphthalene-5,6-oxide + Glutathione <=> 1-Nitro-5-hydroxy-6-glutathionyl-5,6-dihydronaphthalene (R07025, EC 2.5.1.18). Catalysed by glutathione S-transferase: 117639329, 117639548, 117640340, Mgstl, 117641149, 117641291, 117644893, 117646822, 117646901, 117650872, 117651026, 117651027, 117651034, 117651331, 117651706, 117652434, 117652637, 117654144; prostaglandin-H2 D-isomerase / glutathione transferase: 117638988, 117645169, 117650615, 117654387.
  1-Nitronaphthalene-5,6-oxide => 1-Nitro-5-glutathionyl-6-hydroxy-5,6-dihydronaphthalene. 1-Nitronaphthalene-5,6-oxide + Glutathione <=> 1-Nitro-5-glutathionyl-6-hydroxy-5,6-dihydronaphthalene (R07026, EC 2.5.1.18). Catalysed by glutathione S-transferase: 117639329, 117639548, 117640340, Mgstl, 117641149, 117641291, 117644893, 117646822, 117646901, 117650872, 117651026, 117651027, 117651034, 117651331, 117651706, 117652434, 117652637, 117654144; prostaglandin-H2 D-isomerase / glutathione transferase: 117638988, 117645169, 117650615, 117654387.
  Bromobenzene-3,4-oxide => 3,4-Dihydro-3-hydroxy-4-S-glutathionyl bromobenzene. Bromobenzene-3,4-oxide + Glutathione <=> 3,4-Dihydro-3-hydroxy-4-S-glutathionyl bromobenzene (R07069, EC 2.5.1.18). Catalysed by glutathione S-transferase: 117639329, 117639548, 117640340, Mgstl, 117641149, 117641291, 117644893, 117646822, 117646901, 117650872, 117651026, 117651027, 117651034, 117651331, 117651706, 117652434, 117652637, 117654144; prostaglandin-H2 D-isomerase / glutathione transferase: 117638988, 117645169, 117650615, 117654387.
  Bromobenzene-2,3-oxide => 2,3-Dihydro-2-S-glutathionyl-3-hydroxy bromobenzene. Bromobenzene-2,3-oxide + Glutathione <=> 2,3-Dihydro-2-S-glutathionyl-3-hydroxy bromobenzene (R07070, EC 2.5.1.18). Catalysed by glutathione S-transferase: 117639329, 117639548, 117640340, Mgstl, 117641149, 117641291, 117644893, 117646822, 117646901, 117650872, 117651026, 117651027, 117651034, 117651331, 117651706, 117652434, 117652637, 117654144; prostaglandin-H2 D-isomerase / glutathione transferase: 117638988, 117645169, 117650615, 117654387.
  Benzo[a]pyrene-7,8-dihydrodiol => 7,8-Dihydro-7-hydroxy-8-S-glutathionyl-benzo[a]pyrene. Benzo[a]pyrene-7,8-dihydrodiol + Glutathione <=> 7,8-Dihydro-7-hydroxy-8-S-glutathionyl-benzo[a]pyrene + H2O (R07084, EC 2.5.1.18). Catalysed by glutathione S-transferase: 117639329, 117639548, 117640340, Mgstl, 117641149, 117641291, 117644893, 117646822, 117646901, 117650872, 117651026, 117651027, 117651034, 117651331, 117651706, 117652434, 117652637, 117654144; prostaglandin-H2 D-isomerase / glutathione transferase: 117638988, 117645169, 117650615, 117654387.
  Benzo[a]pyrene-4,5-oxide => 4,5-Dihydro-4-hydroxy-5-S-glutathionyl-benzo[a]pyrene. Benzo[a]pyrene-4,5-oxide + Glutathione <=> 4,5-Dihydro-4-hydroxy-5-S-glutathionyl-benzo[a]pyrene (R07083, EC 2.5.1.18). Catalysed by glutathione S-transferase: 117639329, 117639548, 117640340, Mgstl, 117641149, 117641291, 117644893, 117646822, 117646901, 117650872, 117651026, 117651027, 117651034, 117651331, 117651706, 117652434, 117652637, 117654144; prostaglandin-H2 D-isomerase / glutathione transferase: 117638988, 117645169, 117650615, 117654387.
  2,2-Dichloroacetaldehyde => S-(2,2-Dichloro-1-hydroxy)ethyl glutathione. 2,2-Dichloroacetaldehyde + Glutathione <=> S-(2,2-Dichloro-1-hydroxy)ethyl glutathione (R07091, EC 2.5.1.18). Catalysed by glutathione S-transferase: 117639329, 117639548, 117640340, Mgstl, 117641149, 117641291, 117644893, 117646822, 117646901, 117650872, 117651026, 117651027, 117651034, 117651331, 117651706, 117652434, 117652637, 117654144; prostaglandin-H2 D-isomerase / glutathione transferase: 117638988, 117645169, 117650615, 117654387.
  1,1-Dichloroethylene epoxide => 2-(S-Glutathionyl)acetyl chloride. 1,1-Dichloroethylene epoxide + Glutathione <=> 2-(S-Glutathionyl)acetyl chloride + Hydrochloric acid (R07092, EC 2.5.1.18). Catalysed by glutathione S-transferase: 117639329, 117639548, 117640340, Mgstl, 117641149, 117641291, 117644893, 117646822, 117646901, 117650872, 117651026, 117651027, 117651034, 117651331, 117651706, 117652434, 117652637, 117654144; prostaglandin-H2 D-isomerase / glutathione transferase: 117638988, 117645169, 117650615, 117654387.
  2-(S-Glutathionyl)acetyl chloride => 2-(S-Glutathionyl)acetyl glutathione. 2-(S-Glutathionyl)acetyl chloride + Glutathione <=> 2-(S-Glutathionyl)acetyl glutathione + Hydrochloric acid (R07094, EC 2.5.1.18). Catalysed by glutathione S-transferase: 117639329, 117639548, 117640340, Mgstl, 117641149, 117641291, 117644893, 117646822, 117646901, 117650872, 117651026, 117651027, 117651034, 117651331, 117651706, 117652434, 117652637, 117654144; prostaglandin-H2 D-isomerase / glutathione transferase: 117638988, 117645169, 117650615, 117654387.
  Chloroacetyl chloride => S-(2-Chloroacetyl)glutathione. Chloroacetyl chloride + Glutathione <=> S-(2-Chloroacetyl)glutathione + Hydrochloric acid (R07093, EC 2.5.1.18). Catalysed by glutathione S-transferase: 117639329, 117639548, 117640340, Mgstl, 117641149, 117641291, 117644893, 117646822, 117646901, 117650872, 117651026, 117651027, 117651034, 117651331, 117651706, 117652434, 117652637, 117654144; prostaglandin-H2 D-isomerase / glutathione transferase: 117638988, 117645169, 117650615, 117654387.
  Chloral hydrate => Trichloroacetate. Chloral hydrate + NAD+ <=> Trichloroacetate + NADH + H+ (R07104, EC 1.2.1.5). Catalysed by aldehyde dehydrogenase (NAD(P)+): 117647009, 117647969.
  Chloral hydrate => Trichloroethanol. Chloral hydrate + NADH + H+ <=> Trichloroethanol + NAD+ + H2O (R07105, EC 1.1.1.1). Catalysed by S-(hydroxymethyl)glutathione dehydrogenase / alcohol dehydrogenase: 117640277, 117640278, Fdh (117640596).
  Trichloroethanol <=> Trichloroethanol glucuronide. Trichloroethanol + UDP-glucuronate <=> Trichloroethanol glucuronide + UDP (R07106, EC 2.4.1.17). Catalysed by glucuronosyltransferase: 117639448, 117640421, 117642041, 117642630, 117645068, 117645418, 117645784, 117646271, 117646813, 117650772, 117652554, 117653709.
  Trichloroethene => S-(1,2-Dichlorovinyl)glutathione. Trichloroethene + Glutathione <=> S-(1,2-Dichlorovinyl)glutathione + Hydrochloric acid (R07100, EC 2.5.1.18). Catalysed by glutathione S-transferase: 117639329, 117639548, 117640340, Mgstl, 117641149, 117641291, 117644893, 117646822, 117646901, 117650872, 117651026, 117651027, 117651034, 117651331, 117651706, 117652434, 117652637, 117654144; prostaglandin-H2 D-isomerase / glutathione transferase: 117638988, 117645169, 117650615, 117654387.
  2-Bromoacetaldehyde => S-(Formylmethyl)glutathione. 2-Bromoacetaldehyde + Glutathione <=> S-(Formylmethyl)glutathione + Hydrobromic acid (R07116, EC 2.5.1.18). Catalysed by glutathione S-transferase: 117639329, 117639548, 117640340, Mgstl, 117641149, 117641291, 117644893, 117646822, 117646901, 117650872, 117651026, 117651027, 117651034, 117651331, 117651706, 117652434, 117652637, 117654144; prostaglandin-H2 D-isomerase / glutathione transferase: 117638988, 117645169, 117650615, 117654387.
  1,2-Dibromoethane => Glutathione episulfonium ion. 1,2-Dibromoethane + Glutathione + H+ <=> Glutathione episulfonium ion + 2 Hydrobromic acid (R07113, EC 2.5.1.18). Catalysed by glutathione S-transferase: 117639329, 117639548, 117640340, Mgstl, 117641149, 117641291, 117644893, 117646822, 117646901, 117650872, 117651026, 117651027, 117651034, 117651331, 117651706, 117652434, 117652637, 117654144; prostaglandin-H2 D-isomerase / glutathione transferase: 117638988, 117645169, 117650615, 117654387.
  Aflatoxin B1-exo-8,9-epoxide => Aflatoxin B1exo-8,9-epoxide-GSH. Aflatoxin B1-exo-8,9-epoxide + Glutathione <=> Aflatoxin B1exo-8,9-epoxide-GSH (R09409, EC 2.5.1.18). Catalysed by glutathione S-transferase: 117639329, 117639548, 117640340, Mgstl, 117641149, 117641291, 117644893, 117646822, 117646901, 117650872, 117651026, 117651027, 117651034, 117651331, 117651706, 117652434, 117652637, 117654144; prostaglandin-H2 D-isomerase / glutathione transferase: 117638988, 117645169, 117650615, 117654387.
  4-(N-Nitrosomethylamino)-1-(3-pyridyl)-1-butanone => 4-(Methylnitrosamino)-1-(3-pyridyl)-1-butanol. 4-(N-Nitrosomethylamino)-1-(3-pyridyl)-1-butanone + NADPH + H+ <=> 4-(Methylnitrosamino)-1-(3-pyridyl)-1-butanol + NADP+ (R09420, EC 1.1.1.184). Catalysed by carbonyl reductase 3: 117648155, 117648167.
  Links 4-(Methylnitrosamino)-1-(3-pyridyl)-1-butanol and 4-(Methylnitrosamino)-1-(3-pyridyl)-1-butanol glucuronide. 4-(Methylnitrosamino)-1-(3-pyridyl)-1-butanol + UDP-glucuronate <=> 4-(Methylnitrosamino)-1-(3-pyridyl)-1-butanol glucuronide + UDP (R09426, EC 2.4.1.17). Catalysed by glucuronosyltransferase: 117639448, 117640421, 117642041, 117642630, 117645068, 117645418, 117645784, 117646271, 117646813, 117650772, 117652554, 117653709.
  Links 4-(Methylnitrosamino)-1-(3-pyridyl)-1-butanol and NNAL-N-glucuronide. 4-(Methylnitrosamino)-1-(3-pyridyl)-1-butanol + UDP-glucuronate <=> NNAL-N-glucuronide + UDP (R09427, EC 2.4.1.17). Catalysed by glucuronosyltransferase: 117639448, 117640421, 117642041, 117642630, 117645068, 117645418, 117645784, 117646271, 117646813, 117650772, 117652554, 117653709.
